Organism: Eragrostis curvula
Source: MapMan bin assignment (PLAZA 5.0)

Component DRE2 (2):
EJB05_40105, EJB05_03446

Component TAH18 (1):
EJB05_17079

MapMan bin: Coenzyme metabolism > iron-sulfur cluster assembly machinery > cytosolic CIA system > assembly phase > electron donor complex
Identifier: 7.11.3.1.1
Parent bin: Coenzyme metabolism > iron-sulfur cluster assembly machinery > cytosolic CIA system > assembly phase
Child terms with annotated genes: Coenzyme metabolism > iron-sulfur cluster assembly machinery > cytosolic CIA system > assembly phase > electron donor complex > component DRE2 (2); Coenzyme metabolism > iron-sulfur cluster assembly machinery > cytosolic CIA system > assembly phase > electron donor complex > component TAH18 (1)
